Organism: Pradoshia eiseniae. Proteins placed by automatic annotation (unreviewed entries).

Other members. Genes: CYL18_05210 (A0A2S7N1W8)

Pathway: sucrose metabolism (glycan biosynthesis) in Pradoshia eiseniae.
